EMBL GEMs Wenxinia marina DSM 24838: Pentose phosphate pathway
Organism: Wenxinia marina DSM 24838
14 reactions and 11 genes.
The model file names no subsystems; reactions are grouped by the subsystem or pathway that their identifiers have in BiGG, VMH, KEGG or MetaCyc, so a group may be only a fragment of its pathway.

- D-Glucose 6-phosphate + Nicotinamide adenine dinucleotide phosphate <=> 6-phospho-D-glucono-1,5-lactone + H+ + Nicotinamide adenine dinucleotide phosphate - reduced in the cytosol. Glucose 6-phosphate dehydrogenase (EC 1.1.1.49), encoded by WP_026198239.1.
- 6-phospho-D-glucono-1,5-lactone + H2O => 6-Phospho-D-gluconate + H+ in the cytosol. 6-phosphogluconolactonase (EC 3.1.1.31), encoded by WP_018303197.1.
- 6-Phospho-D-gluconate => 2-Dehydro-3-deoxy-D-gluconate 6-phosphate + H2O in the cytosol. 6-phosphogluconate dehydratase (EC 4.2.1.12), encoded by WP_018301336.1.
- 2-Dehydro-3-deoxy-D-gluconate 6-phosphate => Glyceraldehyde 3-phosphate + Pyruvate in the cytosol. 2-dehydro-3-deoxy-phosphogluconate aldolase (EC 4.1.2.55), encoded by WP_018301335.1.
- Glyceraldehyde 3-phosphate + Sedoheptulose 7-phosphate <=> D-Erythrose 4-phosphate + D-Fructose 6-phosphate in the cytosol. Transaldolase (EC 2.2.1.2), encoded by WP_018301313.1.
- Sedoheptulose 1,7-bisphosphate <=> Dihydroxyacetone phosphate + D-Erythrose 4-phosphate in the cytosol. Sedoheptulose 1,7-bisphosphate D-glyceraldehyde-3-phosphate-lyase (EC 4.1.2.13), encoded by WP_018304002.1.
- D-Erythrose 4-phosphate + D-Xylulose 5-phosphate <=> D-Fructose 6-phosphate + Glyceraldehyde 3-phosphate in the cytosol. Transketolase (EC 2.2.1.1), encoded by WP_018301110.1.
- Alpha-D-Ribose 5-phosphate + D-Xylulose 5-phosphate <=> Glyceraldehyde 3-phosphate + Sedoheptulose 7-phosphate in the cytosol. Transketolase (EC 2.2.1.1), encoded by WP_018301110.1.
- ATP + Sedoheptulose 7-phosphate => ADP + H+ + Sedoheptulose 1,7-bisphosphate in the cytosol. Phosphofructokinase (s7p) (EC 2.7.1.11), no gene assigned.
- 6-Phospho-D-gluconate + Nicotinamide adenine dinucleotide phosphate => CO2 + Nicotinamide adenine dinucleotide phosphate - reduced + D-Ribulose 5-phosphate in the cytosol. Phosphogluconate dehydrogenase (EC 1.1.1.44), encoded by WP_018301630.1.
- D-Ribulose 5-phosphate <=> D-Xylulose 5-phosphate in the cytosol. Ribulose 5-phosphate 3-epimerase (EC 5.1.3.1), encoded by WP_018301816.1.
- Alpha-D-Ribose 5-phosphate <=> D-Ribulose 5-phosphate in the cytosol. Ribose-5-phosphate isomerase (EC 5.3.1.6), encoded by WP_026198340.1.
- D-Glucose 6-phosphate <=> Beta D glucose 6 phosphate in the cytosol. Glucose 6 phosphate isomerase (EC 5.3.1.9), encoded by WP_018302124.1.
- Nicotinamide adenine dinucleotide phosphate + Beta D glucose 6 phosphate => 6-phospho-D-glucono-1,5-lactone + H+ + Nicotinamide adenine dinucleotide phosphate - reduced in the cytosol. Beta-D-Glucose-6-phosphate NADP+ 1-oxoreductase (EC 1.1.1.49), encoded by WP_026198239.1.